Taurine biosynthesis in Scytalopus superciliaris

Class: Organosulfur biosynthesis. Proteins placed by automatic annotation (unreviewed entries).

Sub-pathway: hypotaurine from L-cysteine
Step 1 of 2: cysteine dioxygenase (EC 1.13.11.20). Genes: Cdo1 (SCYSUP_R14389, A0A7L1YBZ3)
  L-cysteine + O2 = 3-sulfino-L-alanine + H(+) [RHEA:20441]
